L-arabinose degradation via L-ribulose in Acrocarpospora corrugata

Class: Carbohydrate degradation. Proteins placed by automatic annotation (unreviewed entries).

Sub-pathway: D-xylulose 5-phosphate from L-arabinose (bacterial route)
Step 1 of 3: L-arabinose isomerase (EC 5.3.1.4). Genes: araA (Acor_31680, A0A5M3VXE0)
  beta-L-arabinopyranose = L-ribulose [RHEA:14821]
Step 2 of 3: ribulokinase (EC 2.7.1.16). Genes: araB (Acor_78960, A0A5M3W9T8)
  D-ribulose + ATP = D-ribulose 5-phosphate + ADP + H(+) [RHEA:17601]
  L-ribulose + ATP = L-ribulose 5-phosphate + ADP + H(+) [RHEA:22072]
